Organism: Azotobacter chroococcum NCIMB 8003. Proteins placed by automatic annotation (unreviewed entries).

Sub-pathway: (R)-lactate from methylglyoxal
Step 1 of 2: lactoylglutathione lyase (EC 4.4.1.5). Genes: Achr_15150 (A0A0C4WL39)
  (R)-S-lactoylglutathione = methylglyoxal + glutathione [RHEA:19069]
Step 2 of 2: hydroxyacylglutathione hydrolase (EC 3.1.2.6). Genes: gloB (Achr_18240, A0A0C4WLQ3)
  an S-(2-hydroxyacyl)glutathione + H2O = a 2-hydroxy carboxylate + glutathione + H(+) [RHEA:21864]

Pathway: methylglyoxal degradation (secondary metabolite metabolism) in Azotobacter chroococcum NCIMB 8003.
